Biotin biosynthesis in Heliomicrobium modesticaldum Ice1

Class: Cofactor biosynthesis. Proteins placed by automatic annotation (unreviewed entries).

Sub-pathway: 7,8-diaminononanoate from 8-amino-7-oxononanoate (SAM route)
Step 1 of 1: adenosylmethionine--8-amino-7-oxononanoate transaminase (EC 2.6.1.62). Genes: bioA (HM1_0395, B0TF31)
  (8S)-8-amino-7-oxononanoate + S-adenosyl-L-methionine = S-adenosyl-4-methylsulfanyl-2-oxobutanoate + (7R,8S)-7,8-diammoniononanoate [RHEA:16861]

Sub-pathway: biotin from 7,8-diaminononanoate
Step 1 of 2: dethiobiotin synthase (EC 6.3.3.3). Genes: bioD (HM1_0394, B0TF30)
  (7R,8S)-7,8-diammoniononanoate + CO2 + ATP = (4R,5S)-dethiobiotin + ADP + phosphate + 3 H(+) [RHEA:15805]
  (7R,8S)-8-amino-7-(carboxyamino)nonanoate + ATP = (4R,5S)-dethiobiotin + ADP + phosphate + H(+) [RHEA:63684]
